Transport, periplasmatic in Bacteroides salyersiae CL02T12C01 (part 2 of 2)
Subsystem of AGORA2 Bacteroides salyersiae CL02T12C01, a genome-scale metabolic model of Bacteroides salyersiae CL02T12C01, version 2.01. It holds 255 reactions.

reaction | equation | compartment | EC | gene rule | PMID
Glycyl-L-methionine transport via ABC system, periplasmatic | ATP [cytosol] + Glycyl-L-methionine [periplasm] + H2O [cytosol] → ADP [cytosol] + Glycyl-L-methionine [cytosol] + H+ [cytosol] + phosphate [cytosol] | several | - | - | -
Glycylphenylalanine diffusion extracellular to periplasm | Glycylphenylalanine [extracellular space] ⇌ Glycylphenylalanine [periplasm] | several | - | - | -
Glycyl-L-phenylalanine transport via ABC system, periplasmatic | ATP [cytosol] + Glycylphenylalanine [periplasm] + H2O [cytosol] → ADP [cytosol] + Glycylphenylalanine [cytosol] + H+ [cytosol] + phosphate [cytosol] | several | - | - | -
Glycylproline diffusion extracellular to periplasm | Glycylproline [extracellular space] ⇌ Glycylproline [periplasm] | several | - | - | -
Glycyl-L-proline transport via ABC system, periplasmatic | ATP [cytosol] + Glycylproline [periplasm] + H2O [cytosol] → ADP [cytosol] + Glycylproline [cytosol] + H+ [cytosol] + phosphate [cytosol] | several | - | - | -
Glycyl-L-tyrosine diffusion extracellular to periplasm | Glycyl-L-tyrosine [extracellular space] ⇌ Glycyl-L-tyrosine [periplasm] | several | - | - | -
Glycyl-L-tyrosine transport via ABC system, periplasmatic | ATP [cytosol] + Glycyl-L-tyrosine [periplasm] + H2O [cytosol] → ADP [cytosol] + Glycyl-L-tyrosine [cytosol] + H+ [cytosol] + phosphate [cytosol] | several | - | - | -
Glycine diffusion extracellular to periplasm | Glycine [extracellular space] ⇌ Glycine [periplasm] | several | - | - | -
Guanosine diffusion extracellular to periplasm | Guanosine [extracellular space] ⇌ Guanosine [periplasm] | several | - | - | -
Guanosine Transport in via Proton Symport Reversible, periplasmatic | Guanosine [periplasm] + H+ [periplasm] ⇌ Guanosine [cytosol] + H+ [cytosol] | several | - | - | -
Water diffusion extracellular to periplasm | H2O [extracellular space] ⇌ H2O [periplasm] | several | - | - | -
H2O Transport via Diffusion, periplasmatic | H2O [periplasm] ⇌ H2O [cytosol] | several | - | - | -
hydrogen transport, periplasmatic | Hydrogen [cytosol] ⇌ Hydrogen [periplasm] | several | - | - | -
Hydrogen diffusion extracellular to periplasm | Hydrogen [extracellular space] ⇌ Hydrogen [periplasm] | several | - | - | -
Mercury (Hg+2) ABC transporter, periplasmatic | ATP [cytosol] + H2O [cytosol] + Hg2+ [cytosol] → ADP [cytosol] + H+ [cytosol] + Hg2+ [periplasm] + phosphate [cytosol] | several | - | - | -
Hg2+ diffusion extracellular to periplasm | Hg2+ [extracellular space] ⇌ Hg2+ [periplasm] | several | - | - | -
proton diffusion extracellular to periplasm | H+ [extracellular space] ⇌ H+ [periplasm] | several | - | - | -
Indole diffusion extracellular to periplasm | Indole [extracellular space] ⇌ Indole [periplasm] | several | - | - | -
Indole transport via proton symport, reversible, periplasmatic | H+ [periplasm] + Indole [periplasm] ⇌ H+ [cytosol] + Indole [cytosol] | several | - | - | -
Inosine diffusion extracellular to periplasm | Inosine [extracellular space] ⇌ Inosine [periplasm] | several | - | - | -
Inosine Transport in via Proton Symport, Reversible, periplasmatic | H+ [periplasm] + Inosine [periplasm] ⇌ H+ [cytosol] + Inosine [cytosol] | several | - | - | -
Isobutyrate, 2-Methylpropanoate diffusion extracellular to periplasm | Isobutyrate, 2-Methylpropanoate [extracellular space] ⇌ Isobutyrate, 2-Methylpropanoate [periplasm] | several | - | - | -
Isobutyrate transport via proton symport, periplasmatic | H+ [periplasm] + Isobutyrate, 2-Methylpropanoate [periplasm] ⇌ H+ [cytosol] + Isobutyrate, 2-Methylpropanoate [cytosol] | several | - | - | -
Isocaproate diffusion extracellular to periplasm | Isocaproate [extracellular space] ⇌ Isocaproate [periplasm] | several | - | - | -
Isocaproate transport via proton symport, periplasmatic | H+ [periplasm] + Isocaproate [periplasm] ⇌ H+ [cytosol] + Isocaproate [cytosol] | several | - | - | -
Isovalerate, 3-Methylbutanoate diffusion extracellular to periplasm | Isovalerate, 3-Methylbutanoate [extracellular space] ⇌ Isovalerate, 3-Methylbutanoate [periplasm] | several | - | - | -
Isovalerate transport via proton symport, periplasmatic | H+ [periplasm] + Isovalerate, 3-Methylbutanoate [periplasm] ⇌ H+ [cytosol] + Isovalerate, 3-Methylbutanoate [cytosol] | several | - | - | -
potassium diffusion extracellular to periplasm | potassium [extracellular space] ⇌ potassium [periplasm] | several | - | - | -
potassium transport via uniport reversible (facilitated diffusion), periplasmatic | potassium [periplasm] ⇌ potassium [cytosol] | several | - | - | -
potassium proton antiporter irreversible, periplasmatic | H+ [periplasm] + potassium [cytosol] → H+ [cytosol] + potassium [periplasm] | several | - | - | -
Lactulose diffusion extracellular to periplasm | Lactulose [extracellular space] ⇌ Lactulose [periplasm] | several | - | - | -
Lactulose transport via proton symport, periplasmatic | H+ [periplasm] + Lactulose [periplasm] ⇌ H+ [cytosol] + Lactulose [cytosol] | several | - | - | -
D-lactate diffusion extracellular to periplasm | D-lactate [extracellular space] ⇌ D-lactate [periplasm] | several | - | - | -
D-Lactate Transport via Proton Symport, periplasmatic | H+ [periplasm] + D-lactate [periplasm] ⇌ H+ [cytosol] + D-lactate [cytosol] | several | - | - | -
L-lactate diffusion extracellular to periplasm | L-lactate [extracellular space] ⇌ L-lactate [periplasm] | several | - | - | -
L-Lactate Reversible Transport via Proton Symport, periplasmatic | H+ [periplasm] + L-lactate [periplasm] ⇌ H+ [cytosol] + L-lactate [cytosol] | several | - | - | -
L-leucine diffusion extracellular to periplasm | L-leucine [extracellular space] ⇌ L-leucine [periplasm] | several | - | - | -
L-leucine reversible transport via proton symport, periplasmatic | H+ [periplasm] + L-leucine [periplasm] ⇌ H+ [cytosol] + L-leucine [cytosol] | several | - | - | -
L-lysine diffusion extracellular to periplasm | L-lysine [extracellular space] ⇌ L-lysine [periplasm] | several | - | - | -
L-lysine transport out via proton antiport reversible, periplasmatic | H+ [periplasm] + L-lysine [cytosol] ⇌ H+ [cytosol] + L-lysine [periplasm] | several | - | - | -
Glycodeoxycholic Acid diffusion extracellular to periplasm | Glycodeoxycholic Acid [extracellular space] ⇌ Glycodeoxycholic Acid [periplasm] | several | - | - | -
D-Mannose diffusion extracellular to periplasm | D-Mannose [extracellular space] ⇌ D-Mannose [periplasm] | several | - | - | -
mannose transport via ABC transporter, periplasmatic | ATP [cytosol] + H2O [cytosol] + D-Mannose [periplasm] → ADP [cytosol] + H+ [cytosol] + D-Mannose [cytosol] + phosphate [cytosol] | several | - | - | -
L-methionyl-L-alanine diffusion extracellular to periplasm | L-methionyl-L-alanine [extracellular space] ⇌ L-methionyl-L-alanine [periplasm] | several | - | - | -
L-methionyl-L-alanine transport via ABC system, periplasmatic | ATP [cytosol] + H2O [cytosol] + L-methionyl-L-alanine [periplasm] → ADP [cytosol] + H+ [cytosol] + L-methionyl-L-alanine [cytosol] + phosphate [cytosol] | several | - | - | -
L-methionine-R-sulfoxide diffusion extracellular to periplasm | L-methionine-R-sulfoxide [extracellular space] ⇌ L-methionine-R-sulfoxide [periplasm] | several | - | - | -
L-methionine R-oxide transport via ABC system, periplasmatic | ATP [cytosol] + H2O [cytosol] + L-methionine-R-sulfoxide [periplasm] → ADP [cytosol] + H+ [cytosol] + L-methionine-R-sulfoxide [cytosol] + phosphate [cytosol] | several | - | - | -
L-Methionine Sulfoxide diffusion extracellular to periplasm | L-Methionine Sulfoxide [extracellular space] ⇌ L-Methionine Sulfoxide [periplasm] | several | - | - | -
L-methionine S-oxide transport via ABC system, periplasmatic | ATP [cytosol] + H2O [cytosol] + L-Methionine Sulfoxide [periplasm] → ADP [cytosol] + H+ [cytosol] + L-Methionine Sulfoxide [cytosol] + phosphate [cytosol] | several | - | - | -
D-Methionine diffusion extracellular to periplasm | D-Methionine [extracellular space] ⇌ D-Methionine [periplasm] | several | - | - | -
D-methionine transport via ABC system, periplasmatic | ATP [cytosol] + H2O [cytosol] + D-Methionine [periplasm] → ADP [cytosol] + H+ [cytosol] + D-Methionine [cytosol] + phosphate [cytosol] | several | - | - | -
L-methionine diffusion extracellular to periplasm | L-methionine [extracellular space] ⇌ L-methionine [periplasm] | several | - | - | -
L-methionine transport via ABC system, periplasmatic | ATP [cytosol] + H2O [cytosol] + L-methionine [periplasm] → ADP [cytosol] + H+ [cytosol] + L-methionine [cytosol] + phosphate [cytosol] | several | - | - | -
L-methionine reversible transport via proton symport, periplasmatic | H+ [periplasm] + L-methionine [periplasm] ⇌ H+ [cytosol] + L-methionine [cytosol] | several | - | - | -
magnesium diffusion extracellular to periplasm | magnesium [extracellular space] ⇌ magnesium [periplasm] | several | - | - | -
magnesium transport via ABC system, periplasmatic | ATP [cytosol] + H2O [cytosol] + magnesium [periplasm] → ADP [cytosol] + H+ [cytosol] + magnesium [cytosol] + phosphate [cytosol] | several | - | - | -
magnesium transport in/out via permease (no H+), periplasmatic | magnesium [cytosol] ⇌ magnesium [periplasm] | several | - | - | -
Menaquinone Secretion/ Uptake (Menaquinone 8), periplasmatic | Menaquinone 8 [cytosol] ⇌ Menaquinone 8 [periplasm] | several | - | - | -
Menaquinone 8 diffusion extracellular to periplasm | Menaquinone 8 [extracellular space] ⇌ Menaquinone 8 [periplasm] | several | - | - | -
Mn2+ diffusion extracellular to periplasm | Mn2+ [extracellular space] ⇌ Mn2+ [periplasm] | several | - | - | -
manganese transport in via proton symport, periplasmatic | H+ [periplasm] + Mn2+ [periplasm] → H+ [cytosol] + Mn2+ [cytosol] | several | - | - | -
Sodium diffusion extracellular to periplasm | Sodium [extracellular space] ⇌ Sodium [periplasm] | several | - | - | -
Sodium Proton Antiporter (H:Na Is 1:1), periplasmatic | H+ [periplasm] + Sodium [cytosol] ⇌ H+ [cytosol] + Sodium [periplasm] | several | - | - | -
Nitrosochloramphenicol diffusion extracellular to periplasm | Nitrosochloramphenicol [extracellular space] ⇌ Nitrosochloramphenicol [periplasm] | several | - | - | -
Nitrosochloramphenicol transport, reversible, hypothetical reaction, periplasmatic | Nitrosochloramphenicol [periplasm] ⇌ Nitrosochloramphenicol [cytosol] | several | - | - | -
Transport of Ammonium ion, periplasmatic | Ammonium [periplasm] ⇌ Ammonium [cytosol] | several | - | - | -
Ammonium diffusion extracellular to periplasm | Ammonium [extracellular space] ⇌ Ammonium [periplasm] | several | - | - | -
Nitrite diffusion extracellular to periplasm | Nitrite [extracellular space] ⇌ Nitrite [periplasm] | several | - | - | -
Nitrazepam, Benzalin, Neozepam diffusion extracellular to periplasm | Nitrazepam, Benzalin, Neozepam [extracellular space] ⇌ Nitrazepam, Benzalin, Neozepam [periplasm] | several | - | - | -
Nitrazepam transport, reversible, hypothetical reaction, periplasmatic | Nitrazepam, Benzalin, Neozepam [periplasm] ⇌ Nitrazepam, Benzalin, Neozepam [cytosol] | several | - | - | -
O2 transport in via diffusion, periplasmatic | O2 [periplasm] → O2 [cytosol] | several | - | - | -
O2 diffusion extracellular to periplasm | O2 [extracellular space] ⇌ O2 [periplasm] | several | - | - | -
Lead diffusion extracellular to periplasm | Lead [extracellular space] ⇌ Lead [periplasm] | several | - | - | -
Lead (Pb+2) ABC transporter, periplasmatic | ATP [cytosol] + H2O [cytosol] + Lead [cytosol] → ADP [cytosol] + H+ [cytosol] + Lead [periplasm] + phosphate [cytosol] | several | - | - | -
p-Cresol diffusion extracellular to periplasm | p-Cresol [extracellular space] ⇌ p-Cresol [periplasm] | several | - | - | -
p-cresol transport via proton symport, periplasmatic | H+ [periplasm] + p-Cresol [periplasm] ⇌ H+ [cytosol] + p-Cresol [cytosol] | several | - | - | -
Protoheme diffusion extracellular to periplasm | Protoheme [extracellular space] ⇌ Protoheme [periplasm] | several | - | - | -
Heme transport via ABC system, periplasmatic | ATP [cytosol] + H2O [cytosol] + Protoheme [periplasm] → ADP [cytosol] + H+ [cytosol] + Protoheme [cytosol] + phosphate [cytosol] | several | - | - | -
Pimelate diffusion extracellular to periplasm | Pimelate [extracellular space] ⇌ Pimelate [periplasm] | several | - | - | -
pimelate transport via diffusion, reversible, periplasmatic | Pimelate [periplasm] ⇌ Pimelate [cytosol] | several | - | - | -
phosphate transport via ABC system, periplasmatic | ATP [cytosol] + H2O [cytosol] + phosphate [periplasm] → ADP [cytosol] + H+ [cytosol] + 2 phosphate [cytosol] | several | - | - | -
PIt6b irreversible, periplasmatic | H+ [periplasm] + phosphate [periplasm] → H+ [cytosol] + phosphate [cytosol] | several | - | - | -
PIt7ir, periplasmatic | 3 Sodium [periplasm] + phosphate [periplasm] → 3 Sodium [cytosol] + phosphate [cytosol] | several | - | - | -
hydrogenphosphate diffusion extracellular to periplasm | phosphate [extracellular space] ⇌ phosphate [periplasm] | several | - | - | -
Propionate transport via proton symport reversible, periplasmatic | H+ [cytosol] + Propionate [cytosol] ⇌ H+ [periplasm] + Propionate [periplasm] | several | - | - | -
propionate diffusion extracellular to periplasm | Propionate [extracellular space] ⇌ Propionate [periplasm] | several | - | - | -
Diphosphate export via proton symport, periplasmatic | H+ [cytosol] + Diphosphate [cytosol] → H+ [periplasm] + Diphosphate [periplasm] | several | - | - | -
Diphosphate diffusion extracellular to periplasm | Diphosphate [extracellular space] ⇌ Diphosphate [periplasm] | several | - | - | -
Putrescine diffusion extracellular to periplasm | Putrescine [extracellular space] ⇌ Putrescine [periplasm] | several | - | - | -
Putrescine-ABC transport, periplasmatic | ATP [cytosol] + H2O [cytosol] + Putrescine [periplasm] → ADP [cytosol] + H+ [cytosol] + phosphate [cytosol] + Putrescine [cytosol] | several | 3.6.3.31 | - | -
R406 diffusion extracellular to periplasm | R406 [extracellular space] ⇌ R406 [periplasm] | several | - | - | -
R788 (Fostamatinib) diffusion extracellular to periplasm | R788 (Fostamatinib) [extracellular space] ⇌ R788 (Fostamatinib) [periplasm] | several | - | - | -
Raffinose diffusion extracellular to periplasm | Raffinose [extracellular space] ⇌ Raffinose [periplasm] | several | - | - | -
raffinose transport via ABC system (import), periplasmatic | ATP [cytosol] + H2O [cytosol] + Raffinose [periplasm] → ADP [cytosol] + H+ [cytosol] + phosphate [cytosol] + Raffinose [cytosol] | several | - | - | -
L-Rhamnose diffusion extracellular to periplasm | L-Rhamnose [extracellular space] ⇌ L-Rhamnose [periplasm] | several | - | - | -
L-rhamnose transport via proton symport, periplasmatic | H+ [periplasm] + L-Rhamnose [periplasm] ⇌ H+ [cytosol] + L-Rhamnose [cytosol] | several | - | - | -
L-serine diffusion extracellular to periplasm | L-serine [extracellular space] ⇌ L-serine [periplasm] | several | - | - | -
L-serine reversible transport via proton symport, periplasmatic | H+ [periplasm] + L-serine [periplasm] ⇌ H+ [cytosol] + L-serine [cytosol] | several | - | - | -
Siroheme diffusion extracellular to periplasm | Siroheme [extracellular space] ⇌ Siroheme [periplasm] | several | - | - | -
Siroheme transport via ABC system, periplasmatic | ATP [cytosol] + H2O [cytosol] + Siroheme [periplasm] → ADP [cytosol] + H+ [cytosol] + phosphate [cytosol] + Siroheme [cytosol] | several | - | - | -
sulfate diffusion extracellular to periplasm | sulfate [extracellular space] ⇌ sulfate [periplasm] | several | - | - | -
sulfate transport in via proton symport, periplasmatic | H+ [periplasm] + sulfate [periplasm] ⇌ H+ [cytosol] + sulfate [cytosol] | several | - | - | -
Spermidine diffusion extracellular to periplasm | Spermidine [extracellular space] ⇌ Spermidine [periplasm] | several | - | - | -
spermidine transport via ABC system, periplasmatic | ATP [cytosol] + H2O [cytosol] + Spermidine [periplasm] → ADP [cytosol] + H+ [cytosol] + phosphate [cytosol] + Spermidine [cytosol] | several | 3.6.3.31 | - | -
Sorivudine diffusion extracellular to periplasm | Sorivudine [extracellular space] ⇌ Sorivudine [periplasm] | several | - | - | -
Sorivudine transport in via proton symport, periplasmatic | H+ [periplasm] + Sorivudine [periplasm] → H+ [cytosol] + Sorivudine [cytosol] | several | - | - | -
Stachyose diffusion extracellular to periplasm | Stachyose [extracellular space] ⇌ Stachyose [periplasm] | several | - | - | -
stachyose transport via ABC system (import), periplasmatic | ATP [cytosol] + H2O [cytosol] + Stachyose [periplasm] → ADP [cytosol] + H+ [cytosol] + phosphate [cytosol] + Stachyose [cytosol] | several | - | - | -
Succinate diffusion extracellular to periplasm | Succinate [extracellular space] ⇌ Succinate [periplasm] | several | - | - | -
succinate transport via proton symport, periplasmatic | H+ [periplasm] + Succinate [periplasm] ⇌ H+ [cytosol] + Succinate [cytosol] | several | - | - | -
Sucrose diffusion extracellular to periplasm | Sucrose [extracellular space] ⇌ Sucrose [periplasm] | several | - | - | -
sucrose transport in via proton symport, periplasmatic | H+ [periplasm] + Sucrose [periplasm] → H+ [cytosol] + Sucrose [cytosol] | several | - | - | -
Taurine diffusion extracellular to periplasm | Taurine [extracellular space] ⇌ Taurine [periplasm] | several | - | - | -
Taurocholate diffusion extracellular to periplasm | taurocholate [extracellular space] ⇌ taurocholate [periplasm] | several | - | - | -
taurochenodeoxycholate diffusion extracellular to periplasm | taurochenodeoxycholate [extracellular space] ⇌ taurochenodeoxycholate [periplasm] | several | - | - | -
Taurodeoxycholic acid diffusion extracellular to periplasm | Taurodeoxycholic acid [extracellular space] ⇌ Taurodeoxycholic acid [periplasm] | several | - | - | -
Thymidine diffusion extracellular to periplasm | Thymidine [extracellular space] ⇌ Thymidine [periplasm] | several | - | - | -
Thymidine Transport in via Proton Symport Reversible, periplasmatic | H+ [periplasm] + Thymidine [periplasm] ⇌ H+ [cytosol] + Thymidine [cytosol] | several | - | - | -
L-tryptophan diffusion extracellular to periplasm | L-tryptophan [extracellular space] ⇌ L-tryptophan [periplasm] | several | - | - | -
L-tryptophan reversible transport via proton symport, periplasmatic | H+ [periplasm] + L-tryptophan [periplasm] ⇌ H+ [cytosol] + L-tryptophan [cytosol] | several | - | - | -
Urea diffusion extracellular to periplasm | Urea [extracellular space] ⇌ Urea [periplasm] | several | - | - | -
Urea Transport via Facilitate Diffusion, periplasmatic | Urea [periplasm] ⇌ Urea [cytosol] | several | - | - | -
Uridine diffusion extracellular to periplasm | Uridine [extracellular space] ⇌ Uridine [periplasm] | several | - | - | -
Uridine Transport in via Proton Symport Reversible, periplasmatic | H+ [periplasm] + Uridine [periplasm] ⇌ H+ [cytosol] + Uridine [cytosol] | several | - | - | -
L-valine diffusion extracellular to periplasm | L-valine [extracellular space] ⇌ L-valine [periplasm] | several | - | - | -
L-valine reversible transport via proton symport, periplasmatic | H+ [periplasm] + L-valine [periplasm] ⇌ H+ [cytosol] + L-valine [cytosol] | several | - | - | -
aldehydo-D-xylose diffusion extracellular to periplasm | aldehydo-D-xylose [extracellular space] ⇌ aldehydo-D-xylose [periplasm] | several | - | - | -
D-xylose transport via ABC system, periplasmatic | ATP [cytosol] + H2O [cytosol] + aldehydo-D-xylose [periplasm] → ADP [cytosol] + H+ [cytosol] + phosphate [cytosol] + aldehydo-D-xylose [cytosol] | several | - | - | -
D-Xylose Reversible Transport, periplasmatic | aldehydo-D-xylose [periplasm] ⇌ aldehydo-D-xylose [cytosol] | several | - | - | -
Zinc diffusion extracellular to periplasm | Zinc [extracellular space] ⇌ Zinc [periplasm] | several | - | - | -
zinc transport via ABC system, periplasmatic | ATP [cytosol] + H2O [cytosol] + Zinc [periplasm] → ADP [cytosol] + H+ [cytosol] + phosphate [cytosol] + Zinc [cytosol] | several | 3.6.3.5 | - | -